Pathway: DNA replication - Pangasianodon hypophthalmus (striped catfish)
KEGG pathway phyp03030
Organism: Pangasianodon hypophthalmus (striped catfish) (Eukaryotes > Animals > Fishes > Siluriformes)
Genes are placed on KEGG's reference pathway by orthology. The organism may not use every step.
Class: Genetic Information Processing > Replication and repair

A complex network of interacting proteins and enzymes is required for DNA replication. Generally, DNA replication follows a multistep enzymatic pathway. At the DNA replication fork, a DNA helicase (DnaB or MCM complex) precedes the DNA synthetic machinery and unwinds the duplex parental DNA in cooperation with the SSB or RPA. On the leading strand, replication occurs continuously in a 5 to 3 direction, whereas on the lagging strand, DNA replication occurs discontinuously by synthesis and joining of short Okazaki fragments. In prokaryotes, the leading strand replication apparatus consists of a DNA polymerase (pol III core), a sliding clamp (beta), and a clamp loader (gamma delta complex). The DNA primase (DnaG) is needed to form RNA primers. Normally, during replication of the lagging-strand DNA template, an RNA primer is removed either by an RNase H or by the 5 to 3 exonuclease activity of DNA pol I, and the DNA ligase joins the Okazaki fragments. In eukaryotes, three DNA polymerases (alpha, delta, and epsilon) have been identified. DNA primase forms a permanent complex with DNA polymerase alpha. PCNA and RFC function as a clamp and a clamp loader. FEN 1 and RNase H1 remove the RNA from the Okazaki fragments and DNA ligase I joins the DNA.

## Genes
mcm5 (113528247): DNA replication licensing factor MCM5 [K02209; EC 5.6.2.3]
mcm7 (113528420): DNA replication licensing factor MCM7 [K02210; EC 5.6.2.3]
mcm4 (113533801): DNA replication licensing factor MCM4 [K02212; EC 5.6.2.3]
pola1 (113541094): DNA polymerase alpha catalytic subunit [K02320; EC 2.7.7.7]
pola2 (113535070): DNA polymerase alpha subunit B [K02321]
pole (113537200): DNA polymerase epsilon catalytic subunit A [K02324; EC 2.7.7.7]
pole2 (113529713): DNA polymerase epsilon subunit 2 [K02325; EC 2.7.7.7]
pole3 (113531087): DNA polymerase epsilon subunit 3 [K02326; EC 2.7.7.7]
pold1 (113527875): DNA polymerase delta catalytic subunit [K02327; EC 2.7.7.7]
pold2 (113546077): DNA polymerase delta subunit 2 [K02328]
mcm2 (113538074): DNA replication licensing factor MCM2 [K02540; EC 5.6.2.3]
mcm3l (113545359): maternal DNA replication licensing factor mcm3-like [K02541; EC 5.6.2.3]
mcm3 (113546781): zygotic DNA replication licensing factor mcm3-like [K02541; EC 5.6.2.3]
mcm6 (113538152): DNA replication licensing factor MCM6-like [K02542; EC 5.6.2.3]
mcm6l (113546349): maternal DNA replication licensing factor mcm6-like [K02542; EC 5.6.2.3]
prim1 (113530667): DNA primase small subunit [K02684; EC 2.7.7.102]
prim2 (113545703): DNA primase large subunit-like [K02685]
ssbp1 (113531830): single-stranded DNA-binding protein, mitochondrial [K03111]
rnaseh1 (113532414): ribonuclease H1 [K03469; EC 3.1.26.4]
pold3 (113541476): DNA polymerase delta subunit 3 isoform X1 [K03504]
pold4 (113539511): DNA polymerase delta subunit 4 [K03505]
pole4 (113533420): DNA polymerase epsilon subunit 4 [K03506; EC 2.7.7.7]
fen1 (113533754): flap endonuclease 1 [K04799; EC 3.1.-.-]
zgc:110269 (113546351): probable flap endonuclease 1 homolog [K04799; EC 3.1.-.-]
pcna (113543926): proliferating cell nuclear antigen [K04802]
rpa1 (113532904): replication protein A 70 kDa DNA-binding subunit [K07466]
rpa2 (113534072): replication protein A 32 kDa subunit [K10739]
113543857: replication protein A 32 kDa subunit-A-like isoform X1 [K10739]
rpa3 (113543840): replication protein A 14 kDa subunit [K10740]
dna2 (113540250): DNA replication ATP-dependent helicase/nuclease DNA2 isoform X1 [K10742; EC 5.6.2.3, 3.1.-.-]
rnaseh2a (113537269): ribonuclease H2 subunit A isoform X1 [K10743; EC 3.1.26.4]
rnaseh2b (113546988): ribonuclease H2 subunit B [K10744]
rnaseh2c (113529184): ribonuclease H2 subunit C isoform X1 [K10745]
lig1 (113533395): DNA ligase 1 [K10747; EC 6.5.1.1, 6.5.1.6, 6.5.1.7]
rfc1 (113544373): replication factor C subunit 1 [K10754]
rfc4 (113536617): replication factor C subunit 4 [K10755]
rfc2 (113541724): replication factor C subunit 2 [K10755]
rfc5 (113536817): replication factor C subunit 5 [K10756]
rfc3 (113543591): replication factor C subunit 3 [K10756]
